Organism: Digitaria exilis
Source: MapMan bin assignment (PLAZA 5.0)

Genes assigned to this bin (2):
- Dexi4A01G0006870
- Dexi4B01G0007210

MapMan bin: Redox homeostasis > thiol-based redox regulation > peroxiredoxin activities > atypical 2-Cys peroxiredoxin (PrxQ)
Identifier: 10.4.2.2
Parent bin: Redox homeostasis > thiol-based redox regulation > peroxiredoxin activities
